TRNA-queuosine biosynthesis in Dethiosulfovibrio peptidovorans DSM 11002

Class: tRNA modification. Proteins placed by automatic annotation (unreviewed entries).

Member: tRNA-guanosine(34) preQ1 transglycosylase (EC 2.4.2.29). Genes: tgt (Dpep_1926, D2Z903)
  7-aminomethyl-7-carbaguanine + guanosine(34) in tRNA = 7-aminomethyl-7-carbaguanosine(34) in tRNA + guanine [RHEA:24104]
Member: S-adenosylmethionine:tRNA ribosyltransferase-isomerase (EC 2.4.99.17). Genes: queA (Dpep_2159, D2Z3E1)
  7-aminomethyl-7-carbaguanosine(34) in tRNA + S-adenosyl-L-methionine = epoxyqueuosine(34) in tRNA + adenine + L-methionine + 2 H(+) [RHEA:32155]
Member: epoxyqueuosine reductase (EC 1.17.99.6). Genes: queH (Dpep_0086, D2Z2G2)
  epoxyqueuosine(34) in tRNA + AH2 = queuosine(34) in tRNA + A + H2O [RHEA:32159]
